N-acetylneuraminate degradation in Acidovorax soli

Class: Amino-sugar metabolism. Proteins placed by automatic annotation (unreviewed entries).

Sub-pathway: D-fructose 6-phosphate from N-acetylneuraminate
Step 3 of 5: N-acylglucosamine-6-phosphate 2-epimerase (EC 5.1.3.9). Genes: nanE (SAMN05421875_10490, A0A1H3XQR7)
  an N-acyl-D-glucosamine 6-phosphate = an N-acyl-D-mannosamine 6-phosphate [RHEA:23932]
